MapMan bin: Chromatin organisation > post-translational histone modification > histone lysine methylation > histone methylation reader activities
Species: Anthoceros agrestis
Database: MapMan bin assignment (PLAZA 5.0)
Identifier: 12.3.3.9
Parent bin: Chromatin organisation > post-translational histone modification > histone lysine methylation
Child terms with annotated genes: Chromatin organisation > post-translational histone modification > histone lysine methylation > histone methylation reader activities > histone H3K36 methylation reader (EML) (1)

Chromatin organisation > post-translational histone modification > histone lysine methylation > histone methylation reader activities > histone H3K36 methylation reader (EML) (1):
AagrBONN_evm.TU.Sc2ySwM_228.3235
